A KEGG organism pathway
Organism: Chryseobacterium oranimense (Prokaryotes > Bacteria > Bacteroidota > Chryseobacterium)
The steps and any description are KEGG's general ones. This genome's genes are matched to them by orthology.

Interactions and regulation (reference wiring, genes placed by orthology):
* Key: -> activation, -| inhibition, => induced expression, =| repressed expression, --- binding, -+- dissociation, ..> indirect effect, -/- lost interaction, ... state change.
* Lipopolysaccharide is linked to the complex of N0B40_13975 [wzt] + N0B40_13970 [wzm] (relation type not given)
* Lipoprotein is linked to the complex of N0B40_07005 [lolD] + N0B40_01455 [lolC_E_F]/N0B40_12060 [lolC_E_F] (relation type not given)
* Lipopolysaccharide is linked to the complex of lptB + N0B40_14435 [lptG] + N0B40_06750 [lptF] (relation type not given)
* Betaine/Choline/L-Proline is linked to the complex of N0B40_10940 [proV] + N0B40_10945 [proW] + N0B40_10950 [proX] (relation type not given)
* Betaine/Choline/L-Proline is linked to the complex of N0B40_02410 [opuA] + N0B40_02415 [opuC] (relation type not given)
* D-Methionine is linked to the complex of N0B40_02515 [metN] + metI + metQ (relation type not given)
* Phospholipid is linked to the complex of N0B40_17045 [mlaF] + N0B40_17050 [mlaE] + N0B40_17130 [mlaD] (relation type not given)

Genes:
* N0B40_10950: glycine betaine ABC transporter substrate-binding protein [K02002]
* N0B40_10945: proline/glycine betaine ABC transporter permease [K02001]
* N0B40_10940: glycine betaine/L-proline ABC transporter ATP-binding protein [K02000; EC 7.6.2.9]
* N0B40_02415: ABC transporter permease/substrate-binding protein [K05845]
* N0B40_02410: ABC transporter ATP-binding protein [K05847; EC 7.6.2.9]
* N0B40_17130: MlaD family protein [K02067]
* N0B40_17050: ABC transporter permease [K02066]
* N0B40_17045: ATP-binding cassette domain-containing protein [K02065]
* metQ (N0B40_02505): methionine ABC transporter substrate-binding lipoprotein MetQ [K02073]
* metI (N0B40_02510): methionine ABC transporter permease MetI [K02072]
* N0B40_02515: ATP-binding cassette domain-containing protein [K02071]
* N0B40_13970: ABC transporter permease [K09690]
* N0B40_13975: ABC transporter ATP-binding protein [K09691; EC 7.5.2.14]
* N0B40_10420: ABC transporter permease [K20461]
* N0B40_10415: ATP-binding cassette domain-containing protein [K20459]
* N0B40_01455: ABC transporter permease [K09808]
* N0B40_12060: ABC transporter permease [K09808]
* N0B40_07005: ABC transporter ATP-binding protein [K09810; EC 7.6.2.-]
* N0B40_06750: LptF/LptG family permease [K07091]
* N0B40_14435: LptF/LptG family permease [K11720]
* lptB (N0B40_00800): LPS export ABC transporter ATP-binding protein [K06861; EC 7.5.2.5]
* N0B40_09260: permease-like cell division protein FtsX [K09811]
* N0B40_18095: ATP-binding cassette domain-containing protein [K09812]
* N0B40_14380: ABC transporter ATP-binding protein/permease [K11085; EC 7.5.2.6]
* N0B40_18245: ABC transporter ATP-binding protein/permease [K18889]
* N0B40_18835: ABC transporter ATP-binding protein/permease [K18890]

Name of this pathway: ABC transporters - Chryseobacterium oranimense
KEGG pathway cora02010
Class: Environmental Information Processing > Membrane transport

The ATP-binding cassette (ABC) transporters form one of the largest known protein families, and are widespread in bacteria, archaea, and eukaryotes. They couple ATP hydrolysis to active transport of a wide variety of substrates such as ions, sugars, lipids, sterols, peptides, proteins, and drugs. The structure of a prokaryotic ABC transporter usually consists of three components; typically two integral membrane proteins each having six transmembrane segments, two peripheral proteins that bind and hydrolyze ATP, and a periplasmic (or lipoprotein) substrate-binding protein. Many of the genes for the three components form operons as in fact observed in many bacterial and archaeal genomes. On the other hand, in a typical eukaryotic ABC transporter, the membrane spanning protein and the ATP-binding protein are fused, forming a multi-domain protein with the membrane-spanning domain (MSD) and the nucleotide-binding domain (NBD).
